Organism: Pseudidiomarina sediminum. Proteins placed by automatic annotation (unreviewed entries).

Member: enoyl-[acyl-carrier-protein] reductase (NADH) (EC 1.3.1.9); trans-2-enoyl-CoA reductase (NAD(+)) (EC 1.3.1.44). Genes: fabV (CWI80_03245, A0A432Z8Y3)
  a 2,3-saturated acyl-[ACP] + NAD(+) = a (2E)-enoyl-[ACP] + NADH + H(+) [RHEA:10240]
  a 2,3-saturated acyl-CoA + NAD(+) = a (2E)-enoyl-CoA + NADH + H(+) [RHEA:18177]
Member: beta-ketoacyl-[acyl-carrier-protein] synthase III (EC 2.3.1.180). Genes: fabH (CWI80_01085, A0A432Z7Y0), fabH (CWI80_02395, A0A432Z8J8)
  malonyl-[ACP] + acetyl-CoA + H(+) = 3-oxobutanoyl-[ACP] + CO2 + CoA [RHEA:12080]
Member: 3-hydroxyacyl-[acyl-carrier-protein] dehydratase (EC 4.2.1.59); trans-2-decenoyl-[acyl-carrier-protein] isomerase (EC 5.3.3.14). Genes: fabA (CWI80_00815, A0A432Z7T8)
  a (3R)-hydroxyacyl-[ACP] = a (2E)-enoyl-[ACP] + H2O [RHEA:13097]
  (3R)-hydroxydecanoyl-[ACP] = (2E)-decenoyl-[ACP] + H2O [RHEA:41860]
  (2E)-decenoyl-[ACP] = (3Z)-decenoyl-[ACP] [RHEA:23568]
Member: 3-oxoacyl-[acyl-carrier-protein] reductase (EC 1.1.1.100). Genes: fabG (CWI80_01075, A0A432Z7X2)
  a (3R)-hydroxyacyl-[ACP] + NADP(+) = a 3-oxoacyl-[ACP] + NADPH + H(+) [RHEA:17397]
Member: beta-ketoacyl-[acyl-carrier-protein] synthase I (EC 2.3.1.41). Genes: CWI80_03070 (A0A432Z901)
  a fatty acyl-[ACP] + malonyl-[ACP] + H(+) = a 3-oxoacyl-[ACP] + holo-[ACP] + CO2 [RHEA:22836]
  (3Z)-decenoyl-[ACP] + malonyl-[ACP] + H(+) = 3-oxo-(5Z)-dodecenoyl-[ACP] + holo-[ACP] + CO2 [RHEA:54940]
Other members. Genes: CWI80_09475 (A0A432Z297), CWI80_09340 (A0A432Z2C9), CWI80_09490 (A0A432Z2D5), acpP (CWI80_09415, A0A432Z345), acpP (CWI80_01070, A0A432Z7X5)

Pathway: fatty acid biosynthesis (lipid metabolism) in Pseudidiomarina sediminum.
